Lysine degradation - Gracilibacillus salitolerans
KEGG pathway grc00310
Organism: Gracilibacillus salitolerans (Prokaryotes > Bacteria > Bacilli > Gracilibacillus)
Derived from the reference map by orthology, which does not show that the pathway is active here.
Class: Metabolism > Amino acid metabolism

Reactions
- Acetoacetyl-CoA => Acetyl-CoA. 2 Acetyl-CoA <=> CoA + Acetoacetyl-CoA (R00238, EC 2.3.1.9). Catalysed by acetyl-CoA C-acetyltransferase: GI584_04425.
- L-Lysine <=> D-Lysine (R00460, EC 5.1.1.10). Catalysed by amino-acid racemase: GI584_06875.
- [Dihydrolipoyllysine-residue succinyltransferase] S-glutaryldihydrolipoyllysine => Glutaryl-CoA. Glutaryl-CoA + Enzyme N6-(dihydrolipoyl)lysine <=> CoA + [Dihydrolipoyllysine-residue succinyltransferase] S-glutaryldihydrolipoyllysine (R02571, EC 2.3.1.61). Catalysed by 2-oxoglutarate dehydrogenase E2 component (dihydrolipoamide succinyltransferase): odhB (GI584_17795).
- Enzyme N6-(dihydrolipoyl)lysine => Enzyme N6-(lipoyl)lysine. Enzyme N6-(dihydrolipoyl)lysine + NAD+ <=> Enzyme N6-(lipoyl)lysine + NADH + H+ (R07618, EC 1.8.1.4). Catalysed by dihydrolipoyl dehydrogenase: lpdA (GI584_12860), lpdA (GI584_10235).
- D-Lysine <=> 6-Amino-2-oxohexanoate. D-Lysine + 2-Oxo acid <=> 6-Amino-2-oxohexanoate + D-Amino acid (R02851, EC 2.6.1.21). Catalysed by D-alanine transaminase: dat (GI584_18290).
- 4-Trimethylammoniobutanal => 4-Trimethylammoniobutanoate. 4-Trimethylammoniobutanal + NAD+ + H2O <=> 4-Trimethylammoniobutanoate + NADH + H+ (R03283, EC 1.2.1.3). Catalysed by aldehyde dehydrogenase (NAD+): GI584_09685.
